Organism: Rattus norvegicus (translated from human by orthology)
Evidence: text mining, prediction, high-throughput screens or automatic expansion of pathway diagrams; not curated as such by hand

Text-mined or predicted regulation:
Egr1 induces transcription of [this gene product] [ExTRI; PMID 16344600]
Transcription factors without a cited paper, each regulates transcription of [this gene product]: A0A8I5ZMQ8, E2f4, Fos, Foxa1, Hnf4a [PAZAR, DoRothEA confidence D]; A0A8I5ZPH2, Eomes [ReMap, DoRothEA confidence D]; Ets1 [JASPAR, PAZAR, DoRothEA confidence C]

Target: Tfg
Identifier: A0A0G2K9K4